pyridoxal 5'-phosphate salvage II (plants) in Chlorella ohadii
Subsystem of Chlorella Ohadii GEM (fayazsoleymani/c_ohadii_GEM), a genome-scale metabolic model of Chlorella ohadii. It holds 4 reactions and 2 genes.

reaction | equation | compartment | EC | gene rule | PMID
PYRIDOXKIN-RXN: pyridoxal kinase | pyridoxal + ATP -> H+ + ADP + pyridoxal 5'-phosphate | chloroplast | 2.7.1.35 | KAI7837973.1 | -
PMPOXI-RXN: pyridoxamine 5'-phosphate oxidase;pyridoxiamine 5'- phosphate oxidase;pyridoxine-5'-phosphate oxidase | oxygen + pyridoxamine 5'-phosphate + H2O -> ammonium + hydrogen peroxide + pyridoxal 5'-phosphate | cytoplasm | 1.4.3.5 | KAI7844798.1 | -
PNKIN-RXN: pyridoxal kinase;pyridoxine kinase | ATP + pyridoxine -> H+ + ADP + pyridoxine 5'-phosphate | chloroplast | 2.7.1.35 | KAI7837973.1 | -
PYRAMKIN-RXN: pyridoxal kinase;pyridoxamine kinase | ATP + pyridoxamine -> H+ + ADP + pyridoxamine 5'-phosphate | chloroplast | 2.7.1.35 | KAI7837973.1 | -